A KEGG organism pathway
Organism: Enterobacter chengduensis (Prokaryotes > Bacteria > Enterobacteria > Enterobacter)
The steps and any description are KEGG's general ones. This genome's genes are matched to them by orthology.

[Reactions]
3-Oxo-OPC8-CoA => OPC6-CoA. OPC6-CoA + Acetyl-CoA <=> CoA + 3-Oxo-OPC8-CoA (R07891, EC 2.3.1.16). Catalysed by acetyl-CoA acyltransferase: fadI (FY206_17415), fadA (FY206_23410).
3-Oxo-OPC6-CoA => OPC4-CoA. OPC4-CoA + Acetyl-CoA <=> CoA + 3-Oxo-OPC6-CoA (R07895, EC 2.3.1.16). Catalysed by acetyl-CoA acyltransferase: fadI, fadA.
3-Oxo-OPC4-CoA => (+)-7-Isojasmonic acid CoA. (+)-7-Isojasmonic acid CoA + Acetyl-CoA <=> CoA + 3-Oxo-OPC4-CoA (R07899, EC 2.3.1.16). Catalysed by acetyl-CoA acyltransferase: fadI, fadA.
Phosphatidylcholine => (9Z,12Z,15Z)-Octadecatrienoic acid. Phosphatidylcholine + H2O <=> 1-Acyl-sn-glycero-3-phosphocholine + (9Z,12Z,15Z)-Octadecatrienoic acid (R07859, EC 3.1.1.4). Catalysed by phospholipase A1/A2: pldA (FY206_23520).
Phosphatidylcholine => (9Z,12Z,15Z)-Octadecatrienoic acid. Phosphatidylcholine + H2O <=> 2-Acyl-sn-glycero-3-phosphocholine + (9Z,12Z,15Z)-Octadecatrienoic acid (R07860, EC 3.1.1.32). Catalysed by phospholipase A1/A2: pldA.

Name of this pathway: alpha-Linolenic acid metabolism - Enterobacter chengduensis
KEGG pathway echg00592
Class: Metabolism > Lipid metabolism
